A KEGG organism pathway
Organism: Thiohalobacter sp. COW1 (Prokaryotes > Bacteria > other Gammaproteobacteria > Thiohalobacter)
Projected from a reference pathway through KEGG orthologs, so not all of it need apply to this organism.
Only part of this genome's gene assignments is listed here.

## Reactions
  D-Ornithine <=> 5-Amino-2-oxopentanoic acid. D-Ornithine + 2-Oxo acid <=> 5-Amino-2-oxopentanoic acid + D-Amino acid (R02459, EC 2.6.1.21). Catalysed by D-alanine transaminase: TspCOW1_29380.
  D-Arginine <=> 5-Guanidino-2-oxopentanoate. D-Arginine + 2-Oxo acid <=> 5-Guanidino-2-oxopentanoate + D-Amino acid (R02924, EC 2.6.1.21). Catalysed by D-alanine transaminase: TspCOW1_29380.
  L-Alanine <=> D-Alanine (R00401, EC 5.1.1.1). Catalysed by alanine racemase: alr-2 (TspCOW1_33280).
  D-Alanine <=> Pyruvate. D-Alanine + 2-Oxoglutarate <=> Pyruvate + D-Glutamate (R01148, EC 2.6.1.21). Catalysed by D-alanine transaminase: TspCOW1_29380.
  D-Alanine => D-Alanyl-D-alanine. ATP + 2 D-Alanine <=> ADP + Orthophosphate + D-Alanyl-D-alanine (R01150, EC 6.3.2.4). Catalysed by D-alanine-D-alanine ligase: ddlB (TspCOW1_31520).
  D-Alanine <=> Pyruvate. D-Amino acid + Pyruvate <=> 2-Oxo acid + D-Alanine (R01344, EC 2.6.1.21). Catalysed by D-alanine transaminase: TspCOW1_29380.
  D-Glutamate => UDP-N-acetylmuramoyl-L-alanyl-D-glutamate. ATP + UDP-N-acetylmuramoyl-L-alanine + D-Glutamate <=> ADP + Orthophosphate + UDP-N-acetylmuramoyl-L-alanyl-D-glutamate (R02783, EC 6.3.2.9). Catalysed by UDP-N-acetylmuramoylalanine--D-glutamate ligase: murD (TspCOW1_31460).
  D-Phenylalanine <=> Phenylpyruvate. D-Phenylalanine + 2-Oxoglutarate <=> Phenylpyruvate + D-Glutamate (R01582, EC 2.6.1.21). Catalysed by D-alanine transaminase: TspCOW1_29380.
  LL-2,6-Diaminoheptanedioate <=> meso-2,6-Diaminoheptanedioate (R02735, EC 5.1.1.7). Catalysed by diaminopimelate epimerase: dapF (TspCOW1_24340).
  meso-2,6-Diaminoheptanedioate => L-Lysine. meso-2,6-Diaminoheptanedioate <=> L-Lysine + CO2 (R00451, EC 4.1.1.20). Catalysed by diaminopimelate decarboxylase: lysA (TspCOW1_24320).
  D-Lysine => 6-Amino-2-oxohexanoate. D-Lysine + 2-Oxo acid <=> 6-Amino-2-oxohexanoate + D-Amino acid (R02851, EC 2.6.1.21). Catalysed by D-alanine transaminase: TspCOW1_29380.

This pathway is D-Amino acid metabolism - Thiohalobacter sp. COW1.
KEGG pathway thic00470
Class: Metabolism > Metabolism of other amino acids
